Glycine biosynthesis in Lactovum miscens

Class: Amino-acid biosynthesis. Proteins placed by automatic annotation (unreviewed entries).

Sub-pathway: glycine from L-serine
Step 1 of 1: glycine hydroxymethyltransferase (EC 2.1.2.1). Genes: glyA (HNQ37_001244, A0A841C9V9)
  (6R)-5,10-methylene-5,6,7,8-tetrahydrofolate + glycine + H2O = (6S)-5,6,7,8-tetrahydrofolate + L-serine [RHEA:15481]
